ecYeastGEM (ecModels, model): Steroid biosynthesis (part 1 of 3)
Organism: Saccharomyces cerevisiae S288C
370 reactions and 25 genes.

- ergosta-5,7,22,24(28)-tetraen-3beta-ol [endoplasmic reticulum] + H+ [endoplasmic reticulum] + NADPH [endoplasmic reticulum] + 0.00040219 prot_P25340 [cytoplasm] → ergosterol [endoplasmic reticulum] + NADP(+) [endoplasmic reticulum]. C-s24 sterol reductase (No1), encoded by ERG4 [YGL012W].
- (S)-2,3-epoxysqualene + 0.14343 prot_P38604 → lanosterol in the cytoplasm. lanosterol synthase (No1), encoded by ERG7 [YHR072W].
- 2 H+ + lanosterol + 3 NADPH + 3 oxygen + 8.1699e-05 prot_P10614 + 8.1699e-05 prot_P16603 → 4,4-dimethyl-5alpha-cholesta-8,14,24-trien-3beta-ol + formate + 4 H2O + 3 NADP(+) in the cytoplasm. cytochrome P450 lanosterol 14-alpha-demethylase (NADP) (No1), encoded by ERG11 [YHR007C] and NCP1 [YHR042W].
- 4,4-dimethyl-5alpha-cholesta-8,14,24-trien-3beta-ol + H+ + NADPH + 0.00429 prot_P32462 → 14-demethyllanosterol + NADP(+) in the cytoplasm. C-14 sterol reductase (No1), encoded by ERG24 [YNL280C].
- 14-demethyllanosterol [cytoplasm] + 5 H+ [cytoplasm] + 3 oxygen [cytoplasm] + 6 Ferrocytochrome b5 [endoplasmic reticulum membrane] + 1.4029e-05 prot_P53045 [cytoplasm] → 4beta-methylzymosterol-4alpha-carboxylic acid [cytoplasm] + 4 H2O [cytoplasm] + 6 Ferricytochrome b5 [endoplasmic reticulum membrane]. C-4 sterol methyl oxidase (4,4-dimethylzymosterol) (No1), encoded by ERG25 [YGR060W].
- 4beta-methylzymosterol-4alpha-carboxylic acid + NAD + 2.3304e-08 prot_P53199 → 3-dehydro-4-methylzymosterol + CO2 + NADH in the cytoplasm. C-3 sterol dehydrogenase (4-methylzymosterol) (No1), encoded by ERG26 [YGL001C].
- 3-dehydro-4-methylzymosterol + H+ + NADPH + 0.00038052 prot_Q12452 → 4alpha-methylzymosterol + NADP(+) in the cytoplasm. C-3 sterol keto reductase (4-methylzymosterol) (No1), encoded by ERG27 [YLR100W].
- 4alpha-methylzymosterol + H+ + NADPH + oxygen + 0.00022222 prot_P53045 → H2O + NADP(+) + zymosterol intermediate 1a in the cytoplasm. C-4 methyl sterol oxidase (No1), encoded by ERG25 [YGR060W].
- NADP(+) + zymosterol intermediate 1c + 2.3304e-08 prot_P53199 → CO2 + NADPH + zymosterol intermediate 2 in the cytoplasm. C-3 sterol dehydrogenase (No1), encoded by ERG26 [YGL001C].
- H+ + NADPH + zymosterol intermediate 2 + 0.00038052 prot_Q12452 → NADP(+) + zymosterol in the cytoplasm. C-3 sterol keto reductase (zymosterol) (No1), encoded by ERG27 [YLR100W].
- S-adenosyl-L-methionine + zymosterol + 0.025253 prot_P25087 → fecosterol + H+ + S-adenosyl-L-homocysteine in the cytoplasm. S-adenosyl-methionine delta-24-sterol-c-methyltransferase (No1), encoded by ERG6 [YML008C].
- fecosterol + 1.6633e-08 prot_P32352 → episterol in the cytoplasm. C-8 sterol isomerase (No1), encoded by ERG2 [YMR202W].
- episterol + H+ + NADPH + oxygen + 0.018519 prot_P32353 → ergosta-5,7,24(28)-trien-3beta-ol + 2 H2O + NADP(+) in the cytoplasm. C-5 sterol desaturase (No1), encoded by ERG3 [YLR056W].
- ergosta-5,7,24(28)-trien-3beta-ol + H+ + NADPH + oxygen + 0.018519 prot_P54781 → ergosta-5,7,22,24(28)-tetraen-3beta-ol + 2 H2O + NADP(+) in the cytoplasm. C-22 sterol desaturase (NADP) (No1), encoded by ERG5 [YMR015C].
- H+ + NADPH + oxygen + zymosterol intermediate 1a + 0.00022222 prot_P53045 → 2 H2O + NADP(+) + zymosterol intermediate 1b in the cytoplasm. C-4 methyl sterol oxidase (No1), encoded by ERG25 [YGR060W].
- NADPH + oxygen + zymosterol intermediate 1b + 0.00022222 prot_P53045 → H2O + NADP(+) + zymosterol intermediate 1c in the cytoplasm. C-4 methyl sterol oxidase (No1), encoded by ERG25 [YGR060W].
- H+ [endoplasmic reticulum] + NADH [endoplasmic reticulum] + oxygen [endoplasmic reticulum] + squalene [endoplasmic reticulum] + 0.003655 prot_P32476 [cytoplasm] → (S)-2,3-epoxysqualene [endoplasmic reticulum] + H2O [endoplasmic reticulum] + NAD [endoplasmic reticulum]. squalene epoxidase (NAD) (No1), encoded by ERG1 [YGR175C].
- H+ [endoplasmic reticulum] + NADPH [endoplasmic reticulum] + oxygen [endoplasmic reticulum] + squalene [endoplasmic reticulum] + 0.003655 prot_P32476 [cytoplasm] → (S)-2,3-epoxysqualene [endoplasmic reticulum] + H2O [endoplasmic reticulum] + NADP(+) [endoplasmic reticulum]. squalene epoxidase (NADP) (No1), encoded by ERG1 [YGR175C].
- 2 farnesyl diphosphate + H+ + NADPH + 0.00016835 prot_P29704 → 2 diphosphate + NADP(+) + squalene in the cytoplasm. squalene synthase (No1), encoded by ERG9 [YHR190W].
- oleoyl-CoA + 1-acyl-sn-glycerol 3-phosphate (16:0) → pmet_r_2340 in the lipid particle. 1-acyl-sn-glycerol-3-phosphate acyltransferase (1-16:0, 2-18:1), lipid particle (arm), encoded by SLC1 [YDL052C] or TGL4 [YKR089C] or TGL5 [YOR081C].
- 0.0037037 prot_P33333 [cytoplasm] + pmet_r_2340 [lipid particle] → CoA [lipid particle] + phosphatidate (1-16:0, 2-18:1) [lipid particle]. 1-acyl-sn-glycerol-3-phosphate acyltransferase (1-16:0, 2-18:1), lipid particle (No1), encoded by SLC1 [YDL052C].
- pmet_r_2340 [lipid particle] + 2.2584e-05 prot_P36165 [cytoplasm] → CoA [lipid particle] + phosphatidate (1-16:0, 2-18:1) [lipid particle]. 1-acyl-sn-glycerol-3-phosphate acyltransferase (1-16:0, 2-18:1), lipid particle (No2), encoded by TGL4 [YKR089C].
- pmet_r_2340 [lipid particle] + 2.2584e-05 prot_Q12043 [cytoplasm] → CoA [lipid particle] + phosphatidate (1-16:0, 2-18:1) [lipid particle]. 1-acyl-sn-glycerol-3-phosphate acyltransferase (1-16:0, 2-18:1), lipid particle (No3), encoded by TGL5 [YOR081C].
- oleoyl-CoA + 1-acyl-sn-glycerol 3-phosphate (16:1) → pmet_r_2341 in the lipid particle. 1-acyl-sn-glycerol-3-phosphate acyltransferase (1-16:1, 2-18:1), lipid particle (arm), encoded by SLC1 [YDL052C] or TGL4 [YKR089C] or TGL5 [YOR081C].
- 0.0037037 prot_P33333 [cytoplasm] + pmet_r_2341 [lipid particle] → CoA [lipid particle] + phosphatidate (1-16:1, 2-18:1) [lipid particle]. 1-acyl-sn-glycerol-3-phosphate acyltransferase (1-16:1, 2-18:1), lipid particle (No1), encoded by SLC1 [YDL052C].
- 2.2584e-05 prot_P36165 [cytoplasm] + pmet_r_2341 [lipid particle] → CoA [lipid particle] + phosphatidate (1-16:1, 2-18:1) [lipid particle]. 1-acyl-sn-glycerol-3-phosphate acyltransferase (1-16:1, 2-18:1), lipid particle (No2), encoded by TGL4 [YKR089C].
- 2.2584e-05 prot_Q12043 [cytoplasm] + pmet_r_2341 [lipid particle] → CoA [lipid particle] + phosphatidate (1-16:1, 2-18:1) [lipid particle]. 1-acyl-sn-glycerol-3-phosphate acyltransferase (1-16:1, 2-18:1), lipid particle (No3), encoded by TGL5 [YOR081C].
- oleoyl-CoA + 1-acyl-sn-glycerol 3-phosphate (18:0) → pmet_r_2342 in the lipid particle. 1-acyl-sn-glycerol-3-phosphate acyltransferase (1-18:0, 2-18:1), lipid particle (arm), encoded by SLC1 [YDL052C] or TGL4 [YKR089C] or TGL5 [YOR081C].
- 0.0037037 prot_P33333 [cytoplasm] + pmet_r_2342 [lipid particle] → CoA [lipid particle] + phosphatidate (1-18:0, 2-18:1) [lipid particle]. 1-acyl-sn-glycerol-3-phosphate acyltransferase (1-18:0, 2-18:1), lipid particle (No1), encoded by SLC1 [YDL052C].
- 2.2584e-05 prot_P36165 [cytoplasm] + pmet_r_2342 [lipid particle] → CoA [lipid particle] + phosphatidate (1-18:0, 2-18:1) [lipid particle]. 1-acyl-sn-glycerol-3-phosphate acyltransferase (1-18:0, 2-18:1), lipid particle (No2), encoded by TGL4 [YKR089C].
- 2.2584e-05 prot_Q12043 [cytoplasm] + pmet_r_2342 [lipid particle] → CoA [lipid particle] + phosphatidate (1-18:0, 2-18:1) [lipid particle]. 1-acyl-sn-glycerol-3-phosphate acyltransferase (1-18:0, 2-18:1), lipid particle (No3), encoded by TGL5 [YOR081C].
- oleoyl-CoA + 1-acyl-sn-glycerol 3-phosphate (18:1) → pmet_r_2343 in the lipid particle. 1-acyl-sn-glycerol-3-phosphate acyltransferase (1-18:1, 2-18:1), lipid particle (arm), encoded by SLC1 [YDL052C] or TGL4 [YKR089C] or TGL5 [YOR081C].
- 0.0037037 prot_P33333 [cytoplasm] + pmet_r_2343 [lipid particle] → CoA [lipid particle] + phosphatidate (1-18:1, 2-18:1) [lipid particle]. 1-acyl-sn-glycerol-3-phosphate acyltransferase (1-18:1, 2-18:1), lipid particle (No1), encoded by SLC1 [YDL052C].
- 2.2584e-05 prot_P36165 [cytoplasm] + pmet_r_2343 [lipid particle] → CoA [lipid particle] + phosphatidate (1-18:1, 2-18:1) [lipid particle]. 1-acyl-sn-glycerol-3-phosphate acyltransferase (1-18:1, 2-18:1), lipid particle (No2), encoded by TGL4 [YKR089C].
- 2.2584e-05 prot_Q12043 [cytoplasm] + pmet_r_2343 [lipid particle] → CoA [lipid particle] + phosphatidate (1-18:1, 2-18:1) [lipid particle]. 1-acyl-sn-glycerol-3-phosphate acyltransferase (1-18:1, 2-18:1), lipid particle (No3), encoded by TGL5 [YOR081C].
- palmitoyl-CoA + diglyceride (1-16:0, 2-16:1) → pmet_r_2368 in the endoplasmic reticulum membrane. diacylglycerol acyltransferase (1-16:0, 2-16:1, 3-16:0), ER membrane (arm), encoded by ARE1 [YCR048W] or ARE2 [YNR019W] or DGA1 [YOR245C].
- 2.69e-08 prot_P25628 [cytoplasm] + pmet_r_2368 [endoplasmic reticulum membrane] → CoA [endoplasmic reticulum membrane] + triglyceride (1-16:0, 2-16:1, 3-16:0) [endoplasmic reticulum membrane]. diacylglycerol acyltransferase (1-16:0, 2-16:1, 3-16:0), ER membrane (No1), encoded by ARE1 [YCR048W].
- 2.69e-08 prot_P53629 [cytoplasm] + pmet_r_2368 [endoplasmic reticulum membrane] → CoA [endoplasmic reticulum membrane] + triglyceride (1-16:0, 2-16:1, 3-16:0) [endoplasmic reticulum membrane]. diacylglycerol acyltransferase (1-16:0, 2-16:1, 3-16:0), ER membrane (No2), encoded by ARE2 [YNR019W].
- pmet_r_2368 [endoplasmic reticulum membrane] + 0.00030193 prot_Q08650 [cytoplasm] → CoA [endoplasmic reticulum membrane] + triglyceride (1-16:0, 2-16:1, 3-16:0) [endoplasmic reticulum membrane]. diacylglycerol acyltransferase (1-16:0, 2-16:1, 3-16:0), ER membrane (No3), encoded by DGA1 [YOR245C].
- palmitoyl-CoA + diglyceride (1-16:0, 2-18:1) → pmet_r_2369 in the endoplasmic reticulum membrane. diacylglycerol acyltransferase (1-16:0, 2-18:1, 3-16:0), ER membrane (arm), encoded by ARE1 [YCR048W] or ARE2 [YNR019W] or DGA1 [YOR245C].
- 2.69e-08 prot_P25628 [cytoplasm] + pmet_r_2369 [endoplasmic reticulum membrane] → CoA [endoplasmic reticulum membrane] + triglyceride (1-16:0, 2-18:1, 3-16:0) [endoplasmic reticulum membrane]. diacylglycerol acyltransferase (1-16:0, 2-18:1, 3-16:0), ER membrane (No1), encoded by ARE1 [YCR048W].
- 2.69e-08 prot_P53629 [cytoplasm] + pmet_r_2369 [endoplasmic reticulum membrane] → CoA [endoplasmic reticulum membrane] + triglyceride (1-16:0, 2-18:1, 3-16:0) [endoplasmic reticulum membrane]. diacylglycerol acyltransferase (1-16:0, 2-18:1, 3-16:0), ER membrane (No2), encoded by ARE2 [YNR019W].
- 0.00030193 prot_Q08650 [cytoplasm] + pmet_r_2369 [endoplasmic reticulum membrane] → CoA [endoplasmic reticulum membrane] + triglyceride (1-16:0, 2-18:1, 3-16:0) [endoplasmic reticulum membrane]. diacylglycerol acyltransferase (1-16:0, 2-18:1, 3-16:0), ER membrane (No3), encoded by DGA1 [YOR245C].
- palmitoyl-CoA + diglyceride (1-16:1, 2-16:1) → pmet_r_2370 in the endoplasmic reticulum membrane. diacylglycerol acyltransferase (1-16:1, 2-16:1, 3-16:0), ER membrane (arm), encoded by ARE1 [YCR048W] or ARE2 [YNR019W] or DGA1 [YOR245C].
- 2.69e-08 prot_P25628 [cytoplasm] + pmet_r_2370 [endoplasmic reticulum membrane] → CoA [endoplasmic reticulum membrane] + triglyceride (1-16:1, 2-16:1, 3-16:0) [endoplasmic reticulum membrane]. diacylglycerol acyltransferase (1-16:1, 2-16:1, 3-16:0), ER membrane (No1), encoded by ARE1 [YCR048W].
- 2.69e-08 prot_P53629 [cytoplasm] + pmet_r_2370 [endoplasmic reticulum membrane] → CoA [endoplasmic reticulum membrane] + triglyceride (1-16:1, 2-16:1, 3-16:0) [endoplasmic reticulum membrane]. diacylglycerol acyltransferase (1-16:1, 2-16:1, 3-16:0), ER membrane (No2), encoded by ARE2 [YNR019W].
- 0.00030193 prot_Q08650 [cytoplasm] + pmet_r_2370 [endoplasmic reticulum membrane] → CoA [endoplasmic reticulum membrane] + triglyceride (1-16:1, 2-16:1, 3-16:0) [endoplasmic reticulum membrane]. diacylglycerol acyltransferase (1-16:1, 2-16:1, 3-16:0), ER membrane (No3), encoded by DGA1 [YOR245C].
- palmitoyl-CoA + diglyceride (1-16:1, 2-18:1) → pmet_r_2371 in the endoplasmic reticulum membrane. diacylglycerol acyltransferase (1-16:1, 2-18:1, 3-16:0), ER membrane (arm), encoded by ARE1 [YCR048W] or ARE2 [YNR019W] or DGA1 [YOR245C].
- 2.69e-08 prot_P25628 [cytoplasm] + pmet_r_2371 [endoplasmic reticulum membrane] → CoA [endoplasmic reticulum membrane] + triglyceride (1-16:1, 2-18:1, 3-16:0) [endoplasmic reticulum membrane]. diacylglycerol acyltransferase (1-16:1, 2-18:1, 3-16:0), ER membrane (No1), encoded by ARE1 [YCR048W].
- 2.69e-08 prot_P53629 [cytoplasm] + pmet_r_2371 [endoplasmic reticulum membrane] → CoA [endoplasmic reticulum membrane] + triglyceride (1-16:1, 2-18:1, 3-16:0) [endoplasmic reticulum membrane]. diacylglycerol acyltransferase (1-16:1, 2-18:1, 3-16:0), ER membrane (No2), encoded by ARE2 [YNR019W].
- 0.00030193 prot_Q08650 [cytoplasm] + pmet_r_2371 [endoplasmic reticulum membrane] → CoA [endoplasmic reticulum membrane] + triglyceride (1-16:1, 2-18:1, 3-16:0) [endoplasmic reticulum membrane]. diacylglycerol acyltransferase (1-16:1, 2-18:1, 3-16:0), ER membrane (No3), encoded by DGA1 [YOR245C].
- palmitoyl-CoA + diglyceride (1-18:0, 2-16:1) → pmet_r_2372 in the endoplasmic reticulum membrane. diacylglycerol acyltransferase (1-18:0, 2-16:1, 3-16:0), ER membrane (arm), encoded by ARE1 [YCR048W] or ARE2 [YNR019W] or DGA1 [YOR245C].
- 2.69e-08 prot_P25628 [cytoplasm] + pmet_r_2372 [endoplasmic reticulum membrane] → CoA [endoplasmic reticulum membrane] + triglyceride (1-18:0, 2-16:1, 3-16:0) [endoplasmic reticulum membrane]. diacylglycerol acyltransferase (1-18:0, 2-16:1, 3-16:0), ER membrane (No1), encoded by ARE1 [YCR048W].
- 2.69e-08 prot_P53629 [cytoplasm] + pmet_r_2372 [endoplasmic reticulum membrane] → CoA [endoplasmic reticulum membrane] + triglyceride (1-18:0, 2-16:1, 3-16:0) [endoplasmic reticulum membrane]. diacylglycerol acyltransferase (1-18:0, 2-16:1, 3-16:0), ER membrane (No2), encoded by ARE2 [YNR019W].
- 0.00030193 prot_Q08650 [cytoplasm] + pmet_r_2372 [endoplasmic reticulum membrane] → CoA [endoplasmic reticulum membrane] + triglyceride (1-18:0, 2-16:1, 3-16:0) [endoplasmic reticulum membrane]. diacylglycerol acyltransferase (1-18:0, 2-16:1, 3-16:0), ER membrane (No3), encoded by DGA1 [YOR245C].
- palmitoyl-CoA + diglyceride (1-18:0, 2-18:1) → pmet_r_2373 in the endoplasmic reticulum membrane. diacylglycerol acyltransferase (1-18:0, 2-18:1, 3-16:0), ER membrane (arm), encoded by ARE1 [YCR048W] or ARE2 [YNR019W] or DGA1 [YOR245C].
- 2.69e-08 prot_P25628 [cytoplasm] + pmet_r_2373 [endoplasmic reticulum membrane] → CoA [endoplasmic reticulum membrane] + triglyceride (1-18:0, 2-18:1, 3-16:0) [endoplasmic reticulum membrane]. diacylglycerol acyltransferase (1-18:0, 2-18:1, 3-16:0), ER membrane (No1), encoded by ARE1 [YCR048W].
- 2.69e-08 prot_P53629 [cytoplasm] + pmet_r_2373 [endoplasmic reticulum membrane] → CoA [endoplasmic reticulum membrane] + triglyceride (1-18:0, 2-18:1, 3-16:0) [endoplasmic reticulum membrane]. diacylglycerol acyltransferase (1-18:0, 2-18:1, 3-16:0), ER membrane (No2), encoded by ARE2 [YNR019W].
- 0.00030193 prot_Q08650 [cytoplasm] + pmet_r_2373 [endoplasmic reticulum membrane] → CoA [endoplasmic reticulum membrane] + triglyceride (1-18:0, 2-18:1, 3-16:0) [endoplasmic reticulum membrane]. diacylglycerol acyltransferase (1-18:0, 2-18:1, 3-16:0), ER membrane (No3), encoded by DGA1 [YOR245C].
- palmitoyl-CoA + diglyceride (1-18:1, 2-16:1) → pmet_r_2374 in the endoplasmic reticulum membrane. diacylglycerol acyltransferase (1-18:1, 2-16:1, 3-16:0), ER membrane (arm), encoded by ARE1 [YCR048W] or ARE2 [YNR019W] or DGA1 [YOR245C].
- 2.69e-08 prot_P25628 [cytoplasm] + pmet_r_2374 [endoplasmic reticulum membrane] → CoA [endoplasmic reticulum membrane] + triglyceride (1-18:1, 2-16:1, 3-16:0) [endoplasmic reticulum membrane]. diacylglycerol acyltransferase (1-18:1, 2-16:1, 3-16:0), ER membrane (No1), encoded by ARE1 [YCR048W].
- 2.69e-08 prot_P53629 [cytoplasm] + pmet_r_2374 [endoplasmic reticulum membrane] → CoA [endoplasmic reticulum membrane] + triglyceride (1-18:1, 2-16:1, 3-16:0) [endoplasmic reticulum membrane]. diacylglycerol acyltransferase (1-18:1, 2-16:1, 3-16:0), ER membrane (No2), encoded by ARE2 [YNR019W].
- 0.00030193 prot_Q08650 [cytoplasm] + pmet_r_2374 [endoplasmic reticulum membrane] → CoA [endoplasmic reticulum membrane] + triglyceride (1-18:1, 2-16:1, 3-16:0) [endoplasmic reticulum membrane]. diacylglycerol acyltransferase (1-18:1, 2-16:1, 3-16:0), ER membrane (No3), encoded by DGA1 [YOR245C].
- palmitoyl-CoA + diglyceride (1-18:1, 2-18:1) → pmet_r_2375 in the endoplasmic reticulum membrane. diacylglycerol acyltransferase (1-18:1, 2-18:1, 3-16:0), ER membrane (arm), encoded by ARE1 [YCR048W] or ARE2 [YNR019W] or DGA1 [YOR245C].
- 2.69e-08 prot_P25628 [cytoplasm] + pmet_r_2375 [endoplasmic reticulum membrane] → CoA [endoplasmic reticulum membrane] + triglyceride (1-18:1, 2-18:1, 3-16:0) [endoplasmic reticulum membrane]. diacylglycerol acyltransferase (1-18:1, 2-18:1, 3-16:0), ER membrane (No1), encoded by ARE1 [YCR048W].
- 2.69e-08 prot_P53629 [cytoplasm] + pmet_r_2375 [endoplasmic reticulum membrane] → CoA [endoplasmic reticulum membrane] + triglyceride (1-18:1, 2-18:1, 3-16:0) [endoplasmic reticulum membrane]. diacylglycerol acyltransferase (1-18:1, 2-18:1, 3-16:0), ER membrane (No2), encoded by ARE2 [YNR019W].
- 0.00030193 prot_Q08650 [cytoplasm] + pmet_r_2375 [endoplasmic reticulum membrane] → CoA [endoplasmic reticulum membrane] + triglyceride (1-18:1, 2-18:1, 3-16:0) [endoplasmic reticulum membrane]. diacylglycerol acyltransferase (1-18:1, 2-18:1, 3-16:0), ER membrane (No3), encoded by DGA1 [YOR245C].
- stearoyl-CoA + diglyceride (1-16:0, 2-16:1) → pmet_r_2384 in the endoplasmic reticulum membrane. diacylglycerol acyltransferase (1-16:0, 2-16:1, 3-18:0), ER membrane (arm), encoded by ARE1 [YCR048W] or ARE2 [YNR019W] or DGA1 [YOR245C].
- 2.69e-08 prot_P25628 [cytoplasm] + pmet_r_2384 [endoplasmic reticulum membrane] → CoA [endoplasmic reticulum membrane] + triglyceride (1-16:0, 2-16:1, 3-18:0) [endoplasmic reticulum membrane]. diacylglycerol acyltransferase (1-16:0, 2-16:1, 3-18:0), ER membrane (No1), encoded by ARE1 [YCR048W].
- 2.69e-08 prot_P53629 [cytoplasm] + pmet_r_2384 [endoplasmic reticulum membrane] → CoA [endoplasmic reticulum membrane] + triglyceride (1-16:0, 2-16:1, 3-18:0) [endoplasmic reticulum membrane]. diacylglycerol acyltransferase (1-16:0, 2-16:1, 3-18:0), ER membrane (No2), encoded by ARE2 [YNR019W].
- 0.00030193 prot_Q08650 [cytoplasm] + pmet_r_2384 [endoplasmic reticulum membrane] → CoA [endoplasmic reticulum membrane] + triglyceride (1-16:0, 2-16:1, 3-18:0) [endoplasmic reticulum membrane]. diacylglycerol acyltransferase (1-16:0, 2-16:1, 3-18:0), ER membrane (No3), encoded by DGA1 [YOR245C].
- stearoyl-CoA + diglyceride (1-16:0, 2-18:1) → pmet_r_2385 in the endoplasmic reticulum membrane. diacylglycerol acyltransferase (1-16:0, 2-18:1, 3-18:0), ER membrane (arm), encoded by ARE1 [YCR048W] or ARE2 [YNR019W] or DGA1 [YOR245C].
- 2.69e-08 prot_P25628 [cytoplasm] + pmet_r_2385 [endoplasmic reticulum membrane] → CoA [endoplasmic reticulum membrane] + triglyceride (1-16:0, 2-18:1, 3-18:0) [endoplasmic reticulum membrane]. diacylglycerol acyltransferase (1-16:0, 2-18:1, 3-18:0), ER membrane (No1), encoded by ARE1 [YCR048W].
- 2.69e-08 prot_P53629 [cytoplasm] + pmet_r_2385 [endoplasmic reticulum membrane] → CoA [endoplasmic reticulum membrane] + triglyceride (1-16:0, 2-18:1, 3-18:0) [endoplasmic reticulum membrane]. diacylglycerol acyltransferase (1-16:0, 2-18:1, 3-18:0), ER membrane (No2), encoded by ARE2 [YNR019W].
- 0.00030193 prot_Q08650 [cytoplasm] + pmet_r_2385 [endoplasmic reticulum membrane] → CoA [endoplasmic reticulum membrane] + triglyceride (1-16:0, 2-18:1, 3-18:0) [endoplasmic reticulum membrane]. diacylglycerol acyltransferase (1-16:0, 2-18:1, 3-18:0), ER membrane (No3), encoded by DGA1 [YOR245C].
- stearoyl-CoA + diglyceride (1-16:1, 2-16:1) → pmet_r_2386 in the endoplasmic reticulum membrane. diacylglycerol acyltransferase (1-16:1, 2-16:1, 3-18:0), ER membrane (arm), encoded by ARE1 [YCR048W] or ARE2 [YNR019W] or DGA1 [YOR245C].
- 2.69e-08 prot_P25628 [cytoplasm] + pmet_r_2386 [endoplasmic reticulum membrane] → CoA [endoplasmic reticulum membrane] + triglyceride (1-16:1, 2-16:1, 3-18:0) [endoplasmic reticulum membrane]. diacylglycerol acyltransferase (1-16:1, 2-16:1, 3-18:0), ER membrane (No1), encoded by ARE1 [YCR048W].
- 2.69e-08 prot_P53629 [cytoplasm] + pmet_r_2386 [endoplasmic reticulum membrane] → CoA [endoplasmic reticulum membrane] + triglyceride (1-16:1, 2-16:1, 3-18:0) [endoplasmic reticulum membrane]. diacylglycerol acyltransferase (1-16:1, 2-16:1, 3-18:0), ER membrane (No2), encoded by ARE2 [YNR019W].
- 0.00030193 prot_Q08650 [cytoplasm] + pmet_r_2386 [endoplasmic reticulum membrane] → CoA [endoplasmic reticulum membrane] + triglyceride (1-16:1, 2-16:1, 3-18:0) [endoplasmic reticulum membrane]. diacylglycerol acyltransferase (1-16:1, 2-16:1, 3-18:0), ER membrane (No3), encoded by DGA1 [YOR245C].
- stearoyl-CoA + diglyceride (1-16:1, 2-18:1) → pmet_r_2387 in the endoplasmic reticulum membrane. diacylglycerol acyltransferase (1-16:1, 2-18:1, 3-18:0), ER membrane (arm), encoded by ARE1 [YCR048W] or ARE2 [YNR019W] or DGA1 [YOR245C].
- 2.69e-08 prot_P25628 [cytoplasm] + pmet_r_2387 [endoplasmic reticulum membrane] → CoA [endoplasmic reticulum membrane] + triglyceride (1-16:1, 2-18:1, 3-18:0) [endoplasmic reticulum membrane]. diacylglycerol acyltransferase (1-16:1, 2-18:1, 3-18:0), ER membrane (No1), encoded by ARE1 [YCR048W].
- 2.69e-08 prot_P53629 [cytoplasm] + pmet_r_2387 [endoplasmic reticulum membrane] → CoA [endoplasmic reticulum membrane] + triglyceride (1-16:1, 2-18:1, 3-18:0) [endoplasmic reticulum membrane]. diacylglycerol acyltransferase (1-16:1, 2-18:1, 3-18:0), ER membrane (No2), encoded by ARE2 [YNR019W].
- 0.00030193 prot_Q08650 [cytoplasm] + pmet_r_2387 [endoplasmic reticulum membrane] → CoA [endoplasmic reticulum membrane] + triglyceride (1-16:1, 2-18:1, 3-18:0) [endoplasmic reticulum membrane]. diacylglycerol acyltransferase (1-16:1, 2-18:1, 3-18:0), ER membrane (No3), encoded by DGA1 [YOR245C].
- stearoyl-CoA + diglyceride (1-18:0, 2-16:1) → pmet_r_2388 in the endoplasmic reticulum membrane. diacylglycerol acyltransferase (1-18:0, 2-16:1, 3-18:0), ER membrane (arm), encoded by ARE1 [YCR048W] or ARE2 [YNR019W] or DGA1 [YOR245C].
- 2.69e-08 prot_P25628 [cytoplasm] + pmet_r_2388 [endoplasmic reticulum membrane] → CoA [endoplasmic reticulum membrane] + triglyceride (1-18:0, 2-16:1, 3-18:0) [endoplasmic reticulum membrane]. diacylglycerol acyltransferase (1-18:0, 2-16:1, 3-18:0), ER membrane (No1), encoded by ARE1 [YCR048W].
- 2.69e-08 prot_P53629 [cytoplasm] + pmet_r_2388 [endoplasmic reticulum membrane] → CoA [endoplasmic reticulum membrane] + triglyceride (1-18:0, 2-16:1, 3-18:0) [endoplasmic reticulum membrane]. diacylglycerol acyltransferase (1-18:0, 2-16:1, 3-18:0), ER membrane (No2), encoded by ARE2 [YNR019W].
- 0.00030193 prot_Q08650 [cytoplasm] + pmet_r_2388 [endoplasmic reticulum membrane] → CoA [endoplasmic reticulum membrane] + triglyceride (1-18:0, 2-16:1, 3-18:0) [endoplasmic reticulum membrane]. diacylglycerol acyltransferase (1-18:0, 2-16:1, 3-18:0), ER membrane (No3), encoded by DGA1 [YOR245C].
- stearoyl-CoA + diglyceride (1-18:0, 2-18:1) → pmet_r_2389 in the endoplasmic reticulum membrane. diacylglycerol acyltransferase (1-18:0, 2-18:1, 3-18:0), ER membrane (arm), encoded by ARE1 [YCR048W] or ARE2 [YNR019W] or DGA1 [YOR245C].
- 2.69e-08 prot_P25628 [cytoplasm] + pmet_r_2389 [endoplasmic reticulum membrane] → CoA [endoplasmic reticulum membrane] + triglyceride (1-18:0, 2-18:1, 3-18:0) [endoplasmic reticulum membrane]. diacylglycerol acyltransferase (1-18:0, 2-18:1, 3-18:0), ER membrane (No1), encoded by ARE1 [YCR048W].
- 2.69e-08 prot_P53629 [cytoplasm] + pmet_r_2389 [endoplasmic reticulum membrane] → CoA [endoplasmic reticulum membrane] + triglyceride (1-18:0, 2-18:1, 3-18:0) [endoplasmic reticulum membrane]. diacylglycerol acyltransferase (1-18:0, 2-18:1, 3-18:0), ER membrane (No2), encoded by ARE2 [YNR019W].
- 0.00030193 prot_Q08650 [cytoplasm] + pmet_r_2389 [endoplasmic reticulum membrane] → CoA [endoplasmic reticulum membrane] + triglyceride (1-18:0, 2-18:1, 3-18:0) [endoplasmic reticulum membrane]. diacylglycerol acyltransferase (1-18:0, 2-18:1, 3-18:0), ER membrane (No3), encoded by DGA1 [YOR245C].
- stearoyl-CoA + diglyceride (1-18:1, 2-16:1) → pmet_r_2390 in the endoplasmic reticulum membrane. diacylglycerol acyltransferase (1-18:1, 2-16:1, 3-18:0), ER membrane (arm), encoded by ARE1 [YCR048W] or ARE2 [YNR019W] or DGA1 [YOR245C].
- 2.69e-08 prot_P25628 [cytoplasm] + pmet_r_2390 [endoplasmic reticulum membrane] → CoA [endoplasmic reticulum membrane] + triglyceride (1-18:1, 2-16:1, 3-18:0) [endoplasmic reticulum membrane]. diacylglycerol acyltransferase (1-18:1, 2-16:1, 3-18:0), ER membrane (No1), encoded by ARE1 [YCR048W].
- 2.69e-08 prot_P53629 [cytoplasm] + pmet_r_2390 [endoplasmic reticulum membrane] → CoA [endoplasmic reticulum membrane] + triglyceride (1-18:1, 2-16:1, 3-18:0) [endoplasmic reticulum membrane]. diacylglycerol acyltransferase (1-18:1, 2-16:1, 3-18:0), ER membrane (No2), encoded by ARE2 [YNR019W].
- 0.00030193 prot_Q08650 [cytoplasm] + pmet_r_2390 [endoplasmic reticulum membrane] → CoA [endoplasmic reticulum membrane] + triglyceride (1-18:1, 2-16:1, 3-18:0) [endoplasmic reticulum membrane]. diacylglycerol acyltransferase (1-18:1, 2-16:1, 3-18:0), ER membrane (No3), encoded by DGA1 [YOR245C].
- stearoyl-CoA + diglyceride (1-18:1, 2-18:1) → pmet_r_2391 in the endoplasmic reticulum membrane. diacylglycerol acyltransferase (1-18:1, 2-18:1, 3-18:0), ER membrane (arm), encoded by ARE1 [YCR048W] or ARE2 [YNR019W] or DGA1 [YOR245C].
- 2.69e-08 prot_P25628 [cytoplasm] + pmet_r_2391 [endoplasmic reticulum membrane] → CoA [endoplasmic reticulum membrane] + triglyceride (1-18:1, 2-18:1, 3-18:0) [endoplasmic reticulum membrane]. diacylglycerol acyltransferase (1-18:1, 2-18:1, 3-18:0), ER membrane (No1), encoded by ARE1 [YCR048W].
- 2.69e-08 prot_P53629 [cytoplasm] + pmet_r_2391 [endoplasmic reticulum membrane] → CoA [endoplasmic reticulum membrane] + triglyceride (1-18:1, 2-18:1, 3-18:0) [endoplasmic reticulum membrane]. diacylglycerol acyltransferase (1-18:1, 2-18:1, 3-18:0), ER membrane (No2), encoded by ARE2 [YNR019W].
- 0.00030193 prot_Q08650 [cytoplasm] + pmet_r_2391 [endoplasmic reticulum membrane] → CoA [endoplasmic reticulum membrane] + triglyceride (1-18:1, 2-18:1, 3-18:0) [endoplasmic reticulum membrane]. diacylglycerol acyltransferase (1-18:1, 2-18:1, 3-18:0), ER membrane (No3), encoded by DGA1 [YOR245C].
- ergosteryl palmitoleate + H2O → pmet_r_3252 in the lipid particle. ergosteryl ester hydrolase (16:1), lipid particle (arm), encoded by TGL1 [YKL140W] or YEH1 [YLL012W].
- pmet_r_3252 [lipid particle] + 0.079365 prot_P34163 [cytoplasm] → ergosterol [lipid particle] + H+ [lipid particle] + palmitoleate [lipid particle]. ergosteryl ester hydrolase (16:1), lipid particle (No1), encoded by TGL1 [YKL140W].
- pmet_r_3252 [lipid particle] + 0.079365 prot_Q07804 [cytoplasm] → ergosterol [lipid particle] + H+ [lipid particle] + palmitoleate [lipid particle]. ergosteryl ester hydrolase (16:1), lipid particle (No2), encoded by YEH1 [YLL012W].
- H2O + ergosteryl oleate → pmet_r_3253 in the lipid particle. ergosteryl ester hydrolase (18:1), lipid particle (arm), encoded by TGL1 [YKL140W] or YEH1 [YLL012W].
- 0.079365 prot_P34163 [cytoplasm] + pmet_r_3253 [lipid particle] → ergosterol [lipid particle] + H+ [lipid particle] + oleate [lipid particle]. ergosteryl ester hydrolase (18:1), lipid particle (No1), encoded by TGL1 [YKL140W].
- 0.079365 prot_Q07804 [cytoplasm] + pmet_r_3253 [lipid particle] → ergosterol [lipid particle] + H+ [lipid particle] + oleate [lipid particle]. ergosteryl ester hydrolase (18:1), lipid particle (No2), encoded by YEH1 [YLL012W].
- triglyceride (1-16:0, 2-16:1, 3-16:0) + H2O → pmet_r_3264 in the lipid particle. TAG lipase (1-16:0, 2-16:1, 3-16:0), lipid particle (arm), encoded by LDH1 [YBR204C] or TGL4 [YKR089C] or TGL3 [YMR313C] or TGL5 [YOR081C] or ATG15 [YCR068W].
- pmet_r_3264 [lipid particle] + 2.2584e-05 prot_P38139 [cytoplasm] → H+ [lipid particle] + palmitate [lipid particle] + diglyceride (1-16:0, 2-16:1) [lipid particle]. TAG lipase (1-16:0, 2-16:1, 3-16:0), lipid particle (No1), encoded by LDH1 [YBR204C].
- 2.2584e-05 prot_P36165 [cytoplasm] + pmet_r_3264 [lipid particle] → H+ [lipid particle] + palmitate [lipid particle] + diglyceride (1-16:0, 2-16:1) [lipid particle]. TAG lipase (1-16:0, 2-16:1, 3-16:0), lipid particle (No2), encoded by TGL4 [YKR089C].
- pmet_r_3264 [lipid particle] + 2.2584e-05 prot_P40308 [cytoplasm] → H+ [lipid particle] + palmitate [lipid particle] + diglyceride (1-16:0, 2-16:1) [lipid particle]. TAG lipase (1-16:0, 2-16:1, 3-16:0), lipid particle (No3), encoded by TGL3 [YMR313C].
- 2.2584e-05 prot_Q12043 [cytoplasm] + pmet_r_3264 [lipid particle] → H+ [lipid particle] + palmitate [lipid particle] + diglyceride (1-16:0, 2-16:1) [lipid particle]. TAG lipase (1-16:0, 2-16:1, 3-16:0), lipid particle (No4), encoded by TGL5 [YOR081C].
- pmet_r_3264 [lipid particle] + 2.2584e-05 prot_P25641 [cytoplasm] → H+ [lipid particle] + palmitate [lipid particle] + diglyceride (1-16:0, 2-16:1) [lipid particle]. TAG lipase (1-16:0, 2-16:1, 3-16:0), lipid particle (No5), encoded by ATG15 [YCR068W].
- triglyceride (1-16:0, 2-16:1, 3-16:1) + H2O → pmet_r_3265 in the lipid particle. TAG lipase (1-16:0, 2-16:1, 3-16:1), lipid particle (arm), encoded by LDH1 [YBR204C] or TGL4 [YKR089C] or TGL3 [YMR313C] or TGL5 [YOR081C].
- 2.2584e-05 prot_P38139 [cytoplasm] + pmet_r_3265 [lipid particle] → H+ [lipid particle] + palmitoleate [lipid particle] + diglyceride (1-16:0, 2-16:1) [lipid particle]. TAG lipase (1-16:0, 2-16:1, 3-16:1), lipid particle (No1), encoded by LDH1 [YBR204C].
- 2.2584e-05 prot_P36165 [cytoplasm] + pmet_r_3265 [lipid particle] → H+ [lipid particle] + palmitoleate [lipid particle] + diglyceride (1-16:0, 2-16:1) [lipid particle]. TAG lipase (1-16:0, 2-16:1, 3-16:1), lipid particle (No2), encoded by TGL4 [YKR089C].
- 2.2584e-05 prot_P40308 [cytoplasm] + pmet_r_3265 [lipid particle] → H+ [lipid particle] + palmitoleate [lipid particle] + diglyceride (1-16:0, 2-16:1) [lipid particle]. TAG lipase (1-16:0, 2-16:1, 3-16:1), lipid particle (No3), encoded by TGL3 [YMR313C].
- 2.2584e-05 prot_Q12043 [cytoplasm] + pmet_r_3265 [lipid particle] → H+ [lipid particle] + palmitoleate [lipid particle] + diglyceride (1-16:0, 2-16:1) [lipid particle]. TAG lipase (1-16:0, 2-16:1, 3-16:1), lipid particle (No4), encoded by TGL5 [YOR081C].
- triglyceride (1-16:0, 2-16:1, 3-18:0) + H2O → pmet_r_3266 in the lipid particle. TAG lipase (1-16:0, 2-16:1, 3-18:0), lipid particle (arm), encoded by LDH1 [YBR204C] or TGL4 [YKR089C] or TGL3 [YMR313C] or TGL5 [YOR081C].
- 2.2584e-05 prot_P38139 [cytoplasm] + pmet_r_3266 [lipid particle] → H+ [lipid particle] + stearate [lipid particle] + diglyceride (1-16:0, 2-16:1) [lipid particle]. TAG lipase (1-16:0, 2-16:1, 3-18:0), lipid particle (No1), encoded by LDH1 [YBR204C].
- 2.2584e-05 prot_P36165 [cytoplasm] + pmet_r_3266 [lipid particle] → H+ [lipid particle] + stearate [lipid particle] + diglyceride (1-16:0, 2-16:1) [lipid particle]. TAG lipase (1-16:0, 2-16:1, 3-18:0), lipid particle (No2), encoded by TGL4 [YKR089C].
- 2.2584e-05 prot_P40308 [cytoplasm] + pmet_r_3266 [lipid particle] → H+ [lipid particle] + stearate [lipid particle] + diglyceride (1-16:0, 2-16:1) [lipid particle]. TAG lipase (1-16:0, 2-16:1, 3-18:0), lipid particle (No3), encoded by TGL3 [YMR313C].
- 2.2584e-05 prot_Q12043 [cytoplasm] + pmet_r_3266 [lipid particle] → H+ [lipid particle] + stearate [lipid particle] + diglyceride (1-16:0, 2-16:1) [lipid particle]. TAG lipase (1-16:0, 2-16:1, 3-18:0), lipid particle (No4), encoded by TGL5 [YOR081C].
- triglyceride (1-16:0, 2-16:1, 3-18:1) + H2O → pmet_r_3267 in the lipid particle. TAG lipase (1-16:0, 2-16:1, 3-18:1), lipid particle (arm), encoded by LDH1 [YBR204C] or TGL4 [YKR089C] or TGL3 [YMR313C] or TGL5 [YOR081C].
- 2.2584e-05 prot_P38139 [cytoplasm] + pmet_r_3267 [lipid particle] → H+ [lipid particle] + oleate [lipid particle] + diglyceride (1-16:0, 2-16:1) [lipid particle]. TAG lipase (1-16:0, 2-16:1, 3-18:1), lipid particle (No1), encoded by LDH1 [YBR204C].
- 2.2584e-05 prot_P36165 [cytoplasm] + pmet_r_3267 [lipid particle] → H+ [lipid particle] + oleate [lipid particle] + diglyceride (1-16:0, 2-16:1) [lipid particle]. TAG lipase (1-16:0, 2-16:1, 3-18:1), lipid particle (No2), encoded by TGL4 [YKR089C].
- 2.2584e-05 prot_P40308 [cytoplasm] + pmet_r_3267 [lipid particle] → H+ [lipid particle] + oleate [lipid particle] + diglyceride (1-16:0, 2-16:1) [lipid particle]. TAG lipase (1-16:0, 2-16:1, 3-18:1), lipid particle (No3), encoded by TGL3 [YMR313C].
- 2.2584e-05 prot_Q12043 [cytoplasm] + pmet_r_3267 [lipid particle] → H+ [lipid particle] + oleate [lipid particle] + diglyceride (1-16:0, 2-16:1) [lipid particle]. TAG lipase (1-16:0, 2-16:1, 3-18:1), lipid particle (No4), encoded by TGL5 [YOR081C].